Oxidative phosphorylation in Cellulomonas carbonis T26

Class: Energy metabolism. Proteins placed by automatic annotation (unreviewed entries).

Member: cytochrome-c oxidase (EC 7.1.1.9). Genes: N868_14715 (A0A0A0BRF1)
  4 Fe(II)-[cytochrome c] + O2 + 8 H(+)(in) = 4 Fe(III)-[cytochrome c] + 2 H2O + 4 H(+)(out) [RHEA:11436]
